Organism: Nesospiza acunhae. Proteins placed by automatic annotation (unreviewed entries).

Member: 3-hydroxyisobutyryl-CoA hydrolase (EC 3.1.2.4). Genes: Hibch (NESACU_R08307, A0A7K7RI04)
  3-hydroxy-2-methylpropanoyl-CoA + H2O = 3-hydroxy-2-methylpropanoate + CoA + H(+) [RHEA:20888]

Pathway: L-valine degradation (amino-acid degradation) in Nesospiza acunhae.
